One subsystem of Gemmobacter-aquarius (paromita98/RECONSTRUCTION-OF-GENOME-SCALE-METABOLIC-MODEL), a genome-scale metabolic model of Paragemmobacter aquarius: 5 reactions and 1 gene.

- H2O + GTP => 2 H+ + Formate + 7,8-Dihydroneopterin 3'-triphosphate in the cytosol. GTP 7,8-8,9-dihydrolase (EC 3.5.4.16), encoded by NZ_CP028918_1_2381297_2380371.
- H2O + Formamidopyrimidine nucleoside triphosphate <=> H+ + Formate + 2,5-Diaminopyrimidine nucleoside triphosphate in the cytosol. formamidopyrimidine nucleoside triphosphate amidohydrolase (EC 3.5.4.16), encoded by NZ_CP028918_1_2381297_2380371.
- 2,5-Diaminopyrimidine nucleoside triphosphate <=> 2,5-Diamino-6-(5'-triphosphoryl-3',4'-trihydroxy-2'-oxopentyl)- amino-4-oxopyrimidine in the cytosol. 2,5-Diaminopyrimidine nucleoside triphosphate mutase (EC 3.5.4.16), encoded by NZ_CP028918_1_2381297_2380371.
- 2,5-Diamino-6-(5'-triphosphoryl-3',4'-trihydroxy-2'-oxopentyl)- amino-4-oxopyrimidine => H2O + 7,8-Dihydroneopterin 3'-triphosphate in the cytosol. 2-Amino-4-hydroxy-6-(erythro-1,2,3-trihydroxypropyl) dihydropteridine triphosphate hydrolase (EC 3.5.4.16), encoded by NZ_CP028918_1_2381297_2380371.
- H2O + GTP => H+ + Formamidopyrimidine nucleoside triphosphate in the cytosol. GTP 8,9-hydrolase (EC 3.5.4.16), encoded by NZ_CP028918_1_2381297_2380371.

Subsystem: preQ0 biosynthesis